Organism: Olleya namhaensis. Proteins placed by automatic annotation (unreviewed entries).

Sub-pathway: 3-deoxy-D-manno-octulosonate from D-ribulose 5-phosphate
Step 2 of 3: 3-deoxy-8-phosphooctulonate synthase (EC 2.5.1.55). Genes: SAMN05443431_108113 (A0A1I3RQV1)
  D-arabinose 5-phosphate + phosphoenolpyruvate + H2O = 3-deoxy-alpha-D-manno-2-octulosonate-8-phosphate + phosphate [RHEA:14053]

Pathway: 3-deoxy-D-manno-octulosonate biosynthesis (carbohydrate biosynthesis) in Olleya namhaensis.
